Pathway: Benzoate degradation - Ornithinimicrobium pratense
KEGG pathway serw00362
Organism: Ornithinimicrobium pratense (Prokaryotes > Bacteria > Actinomycetota > Ornithinimicrobium)
Genes are placed on KEGG's reference pathway by orthology. The organism may not use every step.
Class: Metabolism > Xenobiotics biodegradation and metabolism

Reactions:
* Catechol => 2-Hydroxymuconate semialdehyde. Catechol + Oxygen <=> 2-Hydroxymuconate semialdehyde (R00816, EC 1.13.11.2). Catalysed by catechol 2,3-dioxygenase: FY030_06060.
* Glutaryl-CoA => Crotonoyl-CoA. Glutaryl-CoA + Electron-transferring flavoprotein <=> Crotonoyl-CoA + Reduced electron-transferring flavoprotein + CO2 (R02488, EC 1.3.8.6). Catalysed by glutaryl-CoA dehydrogenase: FY030_05820.
* Crotonoyl-CoA => (S)-3-Hydroxybutanoyl-CoA. (S)-3-Hydroxybutanoyl-CoA <=> Crotonoyl-CoA + H2O (R03026, EC 4.2.1.17). Catalysed by enoyl-CoA hydratase: FY030_03155.
* (S)-3-Hydroxybutanoyl-CoA => Acetoacetyl-CoA. (S)-3-Hydroxybutanoyl-CoA + NADP+ <=> Acetoacetyl-CoA + NADPH + H+ (R01976, EC 1.1.1.157). Catalysed by 3-hydroxybutyryl-CoA dehydrogenase: FY030_01005, FY030_03080.
* Acetoacetyl-CoA => Acetyl-CoA. 2 Acetyl-CoA <=> CoA + Acetoacetyl-CoA (R00238, EC 2.3.1.9). Catalysed by acetyl-CoA C-acetyltransferase: FY030_02615, FY030_03100, FY030_12130.
* 3-Sulfocatechol => 2-Hydroxymuconate. 3-Sulfocatechol + Oxygen + H2O <=> 2-Hydroxymuconate + Sulfite (R07795, EC 1.13.11.2). Catalysed by catechol 2,3-dioxygenase: FY030_06060.
